DTDP-L-rhamnose biosynthesis in Treponema succinifaciens DSM 2489

Class: Carbohydrate biosynthesis. Proteins placed by automatic annotation (unreviewed entries).

Member: dTDP-4-dehydrorhamnose 3,5-epimerase (EC 5.1.3.13). Genes: Tresu_1562 (F2NT10)
  dTDP-4-dehydro-6-deoxy-alpha-D-glucose = dTDP-4-dehydro-beta-L-rhamnose [RHEA:16969]
Member: dTDP-4-dehydrorhamnose reductase (EC 1.1.1.133). Genes: Tresu_1264 (F2NRT6)
  dTDP-beta-L-rhamnose + NADP(+) = dTDP-4-dehydro-beta-L-rhamnose + NADPH + H(+) [RHEA:21796]
